7,8-dihydroneopterin triphosphate biosynthesis in Bradyrhizobium jicamae

Class: Cofactor biosynthesis. Proteins placed by automatic annotation (unreviewed entries).

Sub-pathway: 7,8-dihydroneopterin triphosphate from GTP
Step 1 of 1: GTP cyclohydrolase I (EC 3.5.4.16). Genes: folE (CQ12_21260, A0A0R3LFW5), folE (CQ12_26880, A0A0R3LTM9)
  GTP + H2O = 7,8-dihydroneopterin 3'-triphosphate + formate + H(+) [RHEA:17473]
